Ligand: K7VI02
Organism: Zea mays

Receptors in cell-cell communication lists:
A0A1D6G5R1: listed by PlantPhoneDB; from orthologs
A0A1D6G5S4: listed by PlantPhoneDB; from orthologs
A0A3L6DJX8: listed by PlantPhoneDB; from orthologs
Zm00001eb364280: listed by PlantPhoneDB; from orthologs